# Peptidoglycan biosynthesis - Bilophila wadsworthia
KEGG pathway bws00550
Organism: Bilophila wadsworthia (Prokaryotes > Bacteria > Thermodesulfobacteriota > Bilophila)
Projected from a reference pathway through KEGG orthologs, so not all of it need apply to this organism.
Only part of this genome's gene assignments is listed here.
Class: Metabolism > Glycan biosynthesis and metabolism

## Reactions
- UDP-N-acetyl-3-(1-carboxyvinyl)-D-glucosamine => UDP-N-acetylmuramate. UDP-N-acetylmuramate + NAD+ <=> UDP-N-acetyl-3-(1-carboxyvinyl)-D-glucosamine + NADH + H+ (R03191, EC 1.3.1.98). Catalysed by UDP-N-acetylmuramate dehydrogenase: WCP94_002603.
- UDP-N-acetylmuramoyl-L-alanyl-D-glutamate => UDP-N-acetylmuramoyl-L-alanyl-gamma-D-glutamyl-meso-2,6-diaminopimelate. ATP + UDP-N-acetylmuramoyl-L-alanyl-D-glutamate + meso-2,6-Diaminoheptanedioate <=> ADP + Orthophosphate + UDP-N-acetylmuramoyl-L-alanyl-gamma-D-glutamyl-meso-2,6-diaminopimelate (R02788, EC 6.3.2.13). Catalysed by UDP-N-acetylmuramoyl-L-alanyl-D-glutamate--2,6-diaminopimelate ligase: WCP94_002595.
- UDP-N-acetyl-3-(1-carboxyvinyl)-D-glucosamine => UDP-N-acetylmuramate. UDP-N-acetylmuramate + NADP+ <=> UDP-N-acetyl-3-(1-carboxyvinyl)-D-glucosamine + NADPH + H+ (R03192, EC 1.3.1.98). Catalysed by UDP-N-acetylmuramate dehydrogenase: WCP94_002603.

## Other genes on the map
- WCP94_004004: Monofunctional biosynthetic peptidoglycan transglycosylase [K03814; EC 2.4.99.28]
- WCP94_001641: D-alanyl-D-alanine carboxypeptidase [K07258; EC 3.4.16.4]
